Protein export - Euhalothece natronophila
KEGG pathway enn03060
Organism: Euhalothece natronophila (Prokaryotes > Bacteria > Cyanobacteriota > Euhalothece)
The steps and any description are KEGG's general ones. This genome's genes are matched to them by orthology.
Only part of this genome's gene assignments is listed here.
Class: Genetic Information Processing > Folding, sorting and degradation

The protein export is the active transport of proteins from the cytoplasm to the exterior of the cell, or to the periplasmic compartment in Gram-negative bacteria. The sec dependent pathway is the general protein export system that transports newly synthesized proteins into or across the cell membrane. The translocation channel is formed from a conserved trimeric membrane protein complex, called the Sec61/SecY complex. The twin-arginine translocation (Tat) pathway is another protein transport system that transports folded proteins in bacteria, archaea, and chloroplasts. Many Tat systems comprise three functionally different membrane proteins, TatA, TatB, and TatC, but TatA and TatE seem to have overlapping functions, with TatA having by far the more important role.

Genes:
  FRE64_05405: ArsA family ATPase [K01551; EC 7.3.2.7, 7.3.-.-]
  FRE64_13490: AAA family ATPase [K01551; EC 7.3.2.7, 7.3.-.-]
  ffs (FRE64_15890): signal recognition particle 4.5S RNA [K01983]
  secA (FRE64_14315): preprotein translocase subunit SecA [K03070; EC 7.4.2.8]
  secD (FRE64_01775): preprotein translocase subunit SecD [K03072]
  secE (FRE64_05775): preprotein translocase subunit SecE [K03073]
  secF (FRE64_01780): preprotein translocase subunit SecF [K03074]
  secG (FRE64_09370): preprotein translocase subunit SecG [K03075]
  secY (FRE64_09300): preprotein translocase subunit SecY [K03076]
  lepB (FRE64_00300): signal peptidase I [K03100; EC 3.4.21.89]
  lepB (FRE64_10410): signal peptidase I [K03100; EC 3.4.21.89]
  FRE64_12530: lipoprotein signal peptidase [K03101; EC 3.4.23.36]
  FRE64_06435: signal recognition particle protein [K03106; EC 3.6.5.4]
  ftsY (FRE64_13840): fused signal recognition particle receptor [K03110]
  tatC (FRE64_00670): sec-independent protein translocase protein TatC [K03118]
  yidC (FRE64_07935): YidC/Oxa1 family membrane protein insertase [K03217]
